Organism: Hermanssonia centrifuga. Proteins placed by automatic annotation (unreviewed entries).

Member: pyridoxal 5'-phosphate synthase (glutamine hydrolyzing) (EC 4.3.3.6). Genes: PHLCEN_2v4554 (A0A2R6PNE5), EW026_g2740 (A0A4S4KNC5)
  aldehydo-D-ribose 5-phosphate + D-glyceraldehyde 3-phosphate + L-glutamine = pyridoxal 5'-phosphate + L-glutamate + phosphate + 3 H2O + H(+) [RHEA:31507]

Pathway: pyridoxal 5'-phosphate biosynthesis (cofactor biosynthesis) in Hermanssonia centrifuga.
